Selenocysteinyl-tRNA(Sec) biosynthesis in Pontimonas salivibrio

Class: Aminoacyl-tRNA biosynthesis. Proteins placed by automatic annotation (unreviewed entries).

Sub-pathway: L-seryl-tRNA(Sec) from L-serine and tRNA(Sec)
Step 1 of 1: serine--tRNA ligase (EC 6.1.1.11). Genes: serS (C3B54_11231, A0A2L2BNK0)
  tRNA(Ser) + L-serine + ATP = L-seryl-tRNA(Ser) + AMP + diphosphate + H(+) [RHEA:12292]
  tRNA(Sec) + L-serine + ATP = L-seryl-tRNA(Sec) + AMP + diphosphate + H(+) [RHEA:42580]
